Organism: Panicum hallii
Source: MapMan bin assignment (PLAZA 5.0)

Genes assigned to this bin (2):
- Pahal.2G344200
- Pahal.4G287100

MapMan bin: Coenzyme metabolism > coenzyme A biosynthesis > pantothenate kinase
Identifier: 7.4.2
Parent bin: Coenzyme metabolism > coenzyme A biosynthesis
